Tricarboxylic acid cycle in Maribrevibacterium harenarium

Class: Carbohydrate metabolism. Proteins placed by automatic annotation (unreviewed entries).

Sub-pathway: oxaloacetate from (S)-malate (quinone route)
Step 1 of 1: malate dehydrogenase (quinone) (EC 1.1.5.4). Genes: mqo (FJM67_13615, A0A501WES7)
  (S)-malate + a quinone = a quinol + oxaloacetate [RHEA:46012]

Sub-pathway: isocitrate from oxaloacetate
Step 1 of 2: citrate synthase (unknown stereospecificity) (EC 2.3.3.16); citrate (Si)-synthase (EC 2.3.3.1). Genes: gltA (FJM67_12760, A0A501WL72)
  oxaloacetate + acetyl-CoA + H2O = citrate + CoA + H(+) [RHEA:16845]
Step 1 of 2: citrate synthase (unknown stereospecificity) (EC 2.3.3.16); citrate (Si)-synthase (EC 2.3.3.1); 2-methylcitrate synthase (EC 2.3.3.5). Genes: prpC (FJM67_08765, A0A501WXW4)
  oxaloacetate + acetyl-CoA + H2O = citrate + CoA + H(+) [RHEA:16845]
  propanoyl-CoA + oxaloacetate + H2O = (2S,3S)-2-methylcitrate + CoA + H(+) [RHEA:23780]
Step 2 of 2: aconitate hydratase (EC 4.2.1.3); 2-methylisocitrate dehydratase (EC 4.2.1.99). Genes: acnB (FJM67_01190, A0A501X5B0)
  citrate = D-threo-isocitrate [RHEA:10336]
  (2S,3R)-3-hydroxybutane-1,2,3-tricarboxylate = 2-methyl-cis-aconitate + H2O [RHEA:17941]

Sub-pathway: succinate from succinyl-CoA (ligase route)
Step 1 of 1: succinate--CoA ligase (ADP-forming) (EC 6.2.1.5); succinate--CoA ligase (GDP-forming) (EC 6.2.1.4). Genes: sucD (FJM67_12715, A0A501WKB6), sucC (FJM67_12720, A0A501WSW6)
  succinate + ATP + CoA = succinyl-CoA + ADP + phosphate [RHEA:17661]
  GTP + succinate + CoA = succinyl-CoA + GDP + phosphate [RHEA:22120]

Sub-pathway: fumarate from succinate (eukaryal route)
Step 1 of 1: succinate dehydrogenase (EC 1.3.5.1). Genes: FJM67_12745 (A0A501WPD6)
  a quinone + succinate = fumarate + a quinol [RHEA:40523]

Not placed at a step:
Other members. Genes: sdhD (FJM67_12750, A0A501WJD3)
